Butanoate metabolism in Pseudomonas aeruginosa PA7
Subsystem of AGORA2 Pseudomonas aeruginosa PA7, a genome-scale metabolic model of Pseudomonas aeruginosa PA7, version 2.01. It holds 14 reactions and 29 genes.
Reactions are grouped by the subsystem they have in other AGORA2 strains.

1. acyl-CoA dehydrogenase (hexanoyl-CoA), EC 1.3.8.1
   H+ + trans-Hex-2-enoyl-CoA + NADH <-> Hexanoyl-CoA (n-C6:0CoA) + NAD+  (cytoplasm)
   Genes: PSPA7_RS11225 or PSPA7_RS15565 or PSPA7_RS13940 or PSPA7_RS18060 or PSPA7_RS10135
   MetaNetX MNXR413

2. (R)-3-Hydroxybutanoate:NAD+ oxidoreductase, EC 1.1.1.30
   (R)-3-hydroxybutyrate + NAD+ <-> Acetoacetate + H+ + NADH  (cytoplasm)
   Genes: PSPA7_RS15625 or WP_012076030.1
   MetaNetX MNXR943

3. R R butanediol dehydrogenase, EC 1.1.1.4
   R R 2 3 Butanediol + NAD+ <-> (R)-Acetoin + H+ + NADH  (cytoplasm)
   Genes: PSPA7_RS04475
   MetaNetX MNXR79587

4. acetoin dehydrogenase complex, EC 2.3.1.190
   (R)-Acetoin + CoA + NAD+ <-> Acetaldehyde + Acetyl-CoA + H+ + NADH  (cytoplasm)
   Genes: unknown gene and PSPA7_RS04490 and PSPA7_RS04485 and PSPA7_RS04480
   MetaNetX MNXR9077

5. Acetyl-CoA:butyrate-CoA transferase, EC 2.8.3.8
   Acetyl-CoA + Butyrate -> Acetate + Butanoyl-CoA  (cytoplasm)

6. acyl-CoA dehydrogenase (butanoyl-CoA), EC 1.3.8.1
   crotonoyl-CoA(4-) + H+ + NADH <-> Butanoyl-CoA + NAD+  (cytoplasm)
   Genes: PSPA7_RS10135 or PSPA7_RS11225 or PSPA7_RS15565 or PSPA7_RS13940 or PSPA7_RS18060 or PSPA7_RS12825 or WP_041025426.1 or PSPA7_RS17295 or PSPA7_RS27255 or PSPA7_RS23860
   MetaNetX MNXR410

7. acyl-CoA dehydrogenase (butanoyl-CoA)
   Butanoyl-CoA + FAD -> crotonoyl-CoA(4-) + FADH2  (cytoplasm)

8. glutaryl-CoA dehydrogenase, EC 1.3.8.6
   FAD + glutaryl-CoA(5-) + H+ -> crotonoyl-CoA(4-) + CO2 + FADH2  (cytoplasm)
   Genes: PSPA7_RS02610
   MetaNetX MNXR83034

9. Hydroxymethylglutaryl-CoA lyase, EC 4.1.3.4
   Hydroxymethylglutaryl-CoA -> Acetoacetate + Acetyl-CoA  (cytoplasm)
   Genes: PSPA7_RS15585 or WP_003152945.1
   MetaNetX MNXR2984

10. acetoacetyl-CoA reductase reversible
   Acetoacetyl-CoA + H+ + NADPH -> (S)-3-hydroxybutanoyl-CoA(4-) + NADP+  (cytoplasm)
   Genes: PSPA7_RS17310 or WP_012077979.1 or PSPA7_RS29430 or PSPA7_RS17310 or PSPA7_RS29430 or WP_012077979.1

11. (S)-3-Hydroxybutanoyl-coa[c] 3-epimerase, EC 5.1.2.3
   (S)-3-hydroxybutanoyl-CoA(4-) <-> (R)-3-hydroxybutanoyl-CoA(4-)  (cytoplasm)
   Genes: PSPA7_RS28305 or PSPA7_RS16935 or PSPA7_RS10260 or PSPA7_RS10260 or PSPA7_RS16935 or PSPA7_RS28305
   MetaNetX MNXR6494

12. (S,S)-Butane-2,3-diol:NAD+ oxidoreductase, EC 1.1.1.76
   (S,S)-2,3-Butanediol + NAD+ <-> (S)-Acetoin + H+ + NADH  (cytoplasm)
   Genes: PSPA7_RS04475
   MetaNetX MNXR7182

13. succinate-semialdehyde dehydrogenase (NAD), reversible, EC 1.2.1.16, 1.2.1.24
   H2O + NAD+ + Succinic semialdehyde <-> 2 H+ + NADH + Succinate  (cytoplasm)
   Genes: PSPA7_RS28065 or WP_011979171.1 or WP_012077046.1 or WP_012074745.1
   MetaNetX MNXR4909

14. succinate-semialdehyde dehydrogenase (NADP), reversible, EC 1.2.1.16
   H2O + NADP+ + Succinic semialdehyde <-> 2 H+ + NADPH + Succinate  (cytoplasm)
   Genes: PSPA7_RS28065
   MetaNetX MNXR4910

Genes: PSPA7_RS28305, PSPA7_RS16935, PSPA7_RS10260, PSPA7_RS10135, PSPA7_RS11225, PSPA7_RS15565, PSPA7_RS13940, PSPA7_RS18060, PSPA7_RS12825, WP_041025426.1, PSPA7_RS17295, PSPA7_RS27255, PSPA7_RS23860, PSPA7_RS04490, PSPA7_RS04485, PSPA7_RS04480, PSPA7_RS15625, WP_012076030.1, PSPA7_RS04475, PSPA7_RS02610, PSPA7_RS15585, WP_003152945.1, PSPA7_RS17310, WP_012077979.1, PSPA7_RS29430, PSPA7_RS28065, WP_011979171.1, WP_012077046.1, WP_012074745.1